Organism: Populus trichocarpa
Source: MapMan bin assignment (PLAZA 5.0)

Subgroup 1 (21):
- LOC7472509 (leucine-rich repeat receptor protein kinase HPCA1)
- LOC18098389 (leucine-rich repeat receptor protein kinase HPCA1)
- LOC18107486 (leucine-rich repeat receptor protein kinase HPCA1)
- Potri.016G140300
- LOC18109804 (probable LRR receptor-like serine/threonine-protein kinase At5g37450)
- Potri.004G231850
- LOC18098396 (leucine-rich repeat receptor protein kinase HPCA1)
- Potri.013G159500
- LOC112327266 (leucine-rich repeat receptor protein kinase HPCA1-like)
- Potri.004G231551
- LOC7482614 (probable LRR receptor-like serine/threonine-protein kinase At1g06840)
- LOC18098395 (leucine-rich repeat receptor protein kinase HPCA1)
- LOC18098391 (leucine-rich repeat receptor protein kinase HPCA1)
- LOC18100019 (probable LRR receptor-like serine/threonine-protein kinase At1g06840)
- LOC7465190 (probable LRR receptor-like serine/threonine-protein kinase At1g06840)
- LOC18098390 (leucine-rich repeat receptor protein kinase HPCA1)
- LOC7497615 (leucine-rich repeat receptor protein kinase HPCA1)
- LOC7498114 (probable LRR receptor-like serine/threonine-protein kinase At1g06840)
- LOC7488378 (leucine-rich repeat receptor protein kinase HPCA1-like)
- LOC7478189 (leucine-rich repeat receptor protein kinase HPCA1)
- LOC18098388 (leucine-rich repeat receptor protein kinase HPCA1)

Subgroup 2 (45):
LOC112325524, LOC112325690, LOC112326795, LOC127904019, LOC18095426, LOC18095427, LOC18095430, LOC18095433, LOC18095442, LOC18097516, LOC18103112, LOC18103120, LOC18103125, LOC18103136, LOC18103141, LOC18103154, LOC18103163, LOC18103170, LOC18103176, LOC18103230, LOC18108104, LOC18108108, LOC18108679, LOC18109771, LOC18109895,
LOC18110558, LOC18110615, LOC7456331, LOC7463807, LOC7472333, LOC7472591, LOC7476304, LOC7476309, LOC7477817, LOC7483595, LOC7483606, LOC7497528, Potri.001G385900, Potri.004G063900, Potri.011G072866, Potri.011G072991, Potri.011G073016, Potri.011G073391, Potri.011G073441, Potri.011G073516

MapMan bin: Protein modification > phosphorylation > TKL protein kinase superfamily > LRR-VIII protein kinase families
Identifier: 18.4.1.8
Parent bin: Protein modification > phosphorylation > TKL protein kinase superfamily
Child terms with annotated genes: Protein modification > phosphorylation > TKL protein kinase superfamily > LRR-VIII protein kinase families > protein kinase (LRR-VIII-1) (21); Protein modification > phosphorylation > TKL protein kinase superfamily > LRR-VIII protein kinase families > protein kinase (LRR-VIII-2) (45)
